Organism: Mus musculus (translated from human by orthology)
Evidence: text mining, prediction, high-throughput screens or automatic expansion of pathway diagrams; not curated as such by hand

Text-mined or predicted regulation:
Cebpa (CCAAT/enhancer-binding protein alpha) regulates transcription of [this gene product] [PAZAR, DoRothEA confidence D; PMID 20219941]
Ctcf (Transcriptional repressor CTCF) regulates transcription of [this gene product] [PAZAR, DoRothEA confidence D; PMID 21795385]
E2f4 (Transcription factor E2F4) regulates transcription of [this gene product] [PAZAR, DoRothEA confidence D; PMID 21247883]
Ets1 (Protein C-ets-1) regulates transcription of [this gene product] [PAZAR, DoRothEA confidence D; PMID 20019798]
Hnf4a (Hepatocyte nuclear factor 4-alpha) regulates transcription of [this gene product] [PAZAR, DoRothEA confidence D; PMID 21646355]
Mitf (Microphthalmia-associated transcription factor) regulates transcription of [this gene product] [PAZAR, DoRothEA confidence D; PMID 21258399]
Transcription factors without a cited paper, each regulates transcription of [this gene product]: Bach1 [PAZAR, ReMap, DoRothEA confidence B]; Bcl6, Bhlhe22, Bhlhe40, E2f6, Maf, Maz, Neurod1, Nrf1, Pax5, Setdb1, Snai2, Spib, Znf207, Znf318 [ReMap, DoRothEA confidence D]; Ebf1, Nfkb1 [ENCODE-proximal]; Egr1, Fos, Stat1, Tfap2c, Znf263 [PAZAR, DoRothEA confidence D]; Fli1, Stat5b, Tcf3 [ARACNe-GTEx, ReMap, DoRothEA confidence C]; Spi1 [ARACNe-GTEx, PAZAR, DoRothEA confidence D]

Target: Pik3cd
Identifier: B1AS24